Organism: Capsicum annuum
Source: MapMan bin assignment (PLAZA 5.0)

Genes assigned to this bin (1):
- CAN.G786.40

MapMan bin: Protein biosynthesis > translation elongation > eEF2 mRNA-translocation factor activity > regulatory eEF2 diphthamide-modification > diphthamide synthetase (DPH6)
Identifier: 17.5.2.2.6
Parent bin: Protein biosynthesis > translation elongation > eEF2 mRNA-translocation factor activity > regulatory eEF2 diphthamide-modification
